One subsystem of AGORA2 Morganella morganii FDAARGOS 172, a genome-scale metabolic model of Morganella morganii FDAARGOS 172, version 2.01: 5 reactions and 6 genes.
Reactions are grouped by the subsystem they have in other AGORA2 strains.

reaction | equation | compartment | EC | gene rule | PMID
Galactokinase | ATP + D-Galactose => ADP + D-galactopyranose 1-phosphate + H+ | cytoplasm | 2.7.1.6 | Morganella_morganii_FDAARGOS_172__.RAST.CDS.2140 | -
Galactose-1-Phosphate Uridylyltransferase | D-galactopyranose 1-phosphate + H+ + UTP <=> Diphosphate + UDP-D-galactose(2-) | cytoplasm | 2.7.7.10, 2.7.7.64 | Morganella_morganii_FDAARGOS_172__.RAST.CDS.2141 | -
UDPglucose 4-Epimerase | UDPglucose <=> UDP-D-galactose(2-) | cytoplasm | 5.1.3.2 | Morganella_morganii_FDAARGOS_172__.RAST.CDS.3392 or Morganella_morganii_FDAARGOS_172__.RAST.CDS.2142 | -
UTP-Glucose-1-Phosphate Uridylyltransferase | D-Glucose 1-phosphate + H+ + UTP <=> Diphosphate + UDPglucose | cytoplasm | 2.7.7.9 | Morganella_morganii_FDAARGOS_172__.RAST.CDS.1499 | -
Tagatose-bisphosphate aldolase | D-Tagatose 1,6-biphosphate <=> Dihydroxyacetone phosphate + Glyceraldehyde 3-phosphate | cytoplasm | 4.1.2.40 | Morganella_morganii_FDAARGOS_172__.RAST.CDS.2334 | -

Subsystem: Galactose metabolism